beta-Lactam resistance - Caldisericum exile
KEGG pathway cex01501
Organism: Caldisericum exile (Prokaryotes > Bacteria > Caldisericota > Caldisericum)
Projected from a reference pathway through KEGG orthologs, so not all of it need apply to this organism.
Class: Human Diseases > Drug resistance: antimicrobial

The beta-lactam antibiotics are the most widely used group of antibiotics, which exert their effect by interfering with the structural crosslinking of peptidoglycans in bacterial cell walls. Over the past decades, a rapid increase in the number of beta-lactam-resistant clinical isolates is observed. Bacterial resistance to beta-lactam antibiotics can be achieved by any of the following strategies: producing inactivating enzymes called beta-lactamases, altering the beta-lactam targets of penicillin-binding proteins (PBPs), reducing transport of beta-lactams into the periplasmic space via changes in porins, and using the mechanisms for exclusion of beta-lactams by way of efflux pumps. Resistance may result from intrinsic properties of organisms, through gene mutations, and through plasmid- and transposon-specified genes.

Interactions and regulation (reference wiring, genes placed by orthology):
- Key: -> activation, -| inhibition, => induced expression, =| repressed expression, --- binding, -+- dissociation, ..> indirect effect, -/- lost interaction, ... state change.
- beta-Lactam antibiotics -| CSE_10750 [mrcA]; CSE_09470 [mrdA]

Genes:
- CSE_03010: putative glycosidase [K01207; EC 3.2.1.52]
- CSE_10750: putative penicillin-binding protein [K05366; EC 2.4.99.28, 3.4.16.4]
- CSE_09470: putative penicillin-binding protein [K05515; EC 3.4.16.4]
